Organism: Flavobacterium frigoris. Proteins placed by automatic annotation (unreviewed entries).

Sub-pathway: L-glutamate 5-semialdehyde from L-glutamate
Step 1 of 2: glutamate 5-kinase (EC 2.7.2.11). Genes: proB (SAMN05444355_10850, A0A1H9MDP4)
  L-glutamate + ATP = L-glutamyl 5-phosphate + ADP [RHEA:14877]
Step 2 of 2: glutamate-5-semialdehyde dehydrogenase (EC 1.2.1.41). Genes: proA (SAMN05444355_10849, A0A1H9MCZ8)
  L-glutamate 5-semialdehyde + phosphate + NADP(+) = L-glutamyl 5-phosphate + NADPH + H(+) [RHEA:19541]

Sub-pathway: L-proline from L-glutamate 5-semialdehyde
Step 1 of 1: pyrroline-5-carboxylate reductase (EC 1.5.1.2). Genes: proC (SAMN05444355_10145, A0A1H9C159)
  L-proline + NADP(+) = (S)-1-pyrroline-5-carboxylate + NADPH + 2 H(+) [RHEA:14109]
  L-proline + NAD(+) = (S)-1-pyrroline-5-carboxylate + NADH + 2 H(+) [RHEA:14105]

Not placed at a step:
Other members. Genes: SAMN05444355_11760 (A0A1H9QR41)

Pathway: L-proline biosynthesis (amino-acid biosynthesis) in Flavobacterium frigoris.
